# Chromatin organisation > nucleosome remodeling > SWR1 chromatin remodeling complex > methylation reader component MBD9

Organism: Punica granatum
Source: MapMan bin assignment (PLAZA 5.0)

Genes assigned to this bin (1):
- PGR142G1415

Identifier: 12.4.4.6
Parent bin: Chromatin organisation > nucleosome remodeling > SWR1 chromatin remodeling complex
